Cell cycle organisation > mitosis and meiosis > chromosome segregation > centromere assembly and maintenance > CENH3-recruitment factor (KNL2/Mis18)
Medicago truncatula, MapMan bin assignment (PLAZA 5.0)

Identifier: 13.3.2.2.4
Parent bin: Cell cycle organisation > mitosis and meiosis > chromosome segregation > centromere assembly and maintenance

Genes assigned to this bin (2):
- Medtr1g069015
- Medtr1g069020
